L-tryptophan biosynthesis in Vibrio anguillarum

Class: Amino-acid biosynthesis. Proteins placed by automatic annotation (unreviewed entries).

Sub-pathway: L-tryptophan from chorismate
Step 1 of 5: anthranilate synthase (EC 4.1.3.27). Genes: DYL72_13640 (A0A289GBI3)
  chorismate + L-glutamine = anthranilate + pyruvate + L-glutamate + H(+) [RHEA:21732]
Step 2 of 5: anthranilate phosphoribosyltransferase (EC 2.4.2.18). Genes: trpD (DYL72_13630, A0A1Q1HTR9)
  N-(5-phospho-beta-D-ribosyl)anthranilate + diphosphate = 5-phospho-alpha-D-ribose 1-diphosphate + anthranilate [RHEA:11768]
Step 4 of 5: indole-3-glycerol-phosphate synthase (EC 4.1.1.48); phosphoribosylanthranilate isomerase (EC 5.3.1.24). Genes: trpF (DYL72_13625, A0A289GAZ1)
  1-(2-carboxyphenylamino)-1-deoxy-D-ribulose 5-phosphate + H(+) = (1S,2R)-1-C-(indol-3-yl)glycerol 3-phosphate + CO2 + H2O [RHEA:23476]
  N-(5-phospho-beta-D-ribosyl)anthranilate = 1-(2-carboxyphenylamino)-1-deoxy-D-ribulose 5-phosphate [RHEA:21540]
Step 5 of 5: tryptophan synthase (EC 4.2.1.20). Genes: trpB (DYL72_13620, A0A191W329), trpA (DYL72_13615, A0A289GBK6)
  (1S,2R)-1-C-(indol-3-yl)glycerol 3-phosphate + L-serine = D-glyceraldehyde 3-phosphate + L-tryptophan + H2O [RHEA:10532]
